One subsystem of AGORA2 Clostridiales incertae sedis nov ERR1022419, a genome-scale metabolic model of Clostridiales incertae sedis nov ERR1022419, version 2.01: 45 reactions and 32 genes.

- N-Acetyl-D-glucosamine(anhydrous)N-Acetylmuramyl-tripeptide + Water → L-alanine-D-glutamate-meso-2,6-diaminoheptanedioate + N-Acetyl-D-glucosamine(anhydrous)N-Acetylmuramic acid in the cytosol. N-Acetyl-D-glucosamine(anhydrous)N-Acetylmuramyl-tripeptide amidase, encoded by Clostridiales_incertae_sedis_nov_ERR1022419.RAST.CDS.760 or Clostridiales_incertae_sedis_nov_ERR1022419.RAST.CDS.2809 or Clostridiales_incertae_sedis_nov_ERR1022419.RAST.CDS.656.
- L-alanine-D-glutamate ⇌ L-alanine-L-glutamate in the cytosol. L-alanyl-gamma-glutamate epimerase (EC 5.1.1.20), encoded by Clostridiales_incertae_sedis_nov_ERR1022419.RAST.CDS.401.
- 1,6-anhydrous-N-Acetylmuramyl-tripeptide + Water → L-alanine-D-glutamate-meso-2,6-diaminoheptanedioate + 1,6-anhydrous-N-Acetylmuramate in the cytosol. anhydrous-N-Acetylmuramyl-tripeptide amidase, encoded by Clostridiales_incertae_sedis_nov_ERR1022419.RAST.CDS.760 or Clostridiales_incertae_sedis_nov_ERR1022419.RAST.CDS.2809 or Clostridiales_incertae_sedis_nov_ERR1022419.RAST.CDS.656.
- 1,6-anhydrous-N-Acetylmuramyl-tetrapeptide + Water → L-alanine-D-glutamate-meso-2,6-diaminoheptanedioate-D-alanine + 1,6-anhydrous-N-Acetylmuramate in the cytosol. anhydrous-N-Acetylmuramyl-tetrapeptide amidase, encoded by Clostridiales_incertae_sedis_nov_ERR1022419.RAST.CDS.656 or Clostridiales_incertae_sedis_nov_ERR1022419.RAST.CDS.760 or Clostridiales_incertae_sedis_nov_ERR1022419.RAST.CDS.2809.
- N-Acetyl-beta-D-mannosaminyl-1,4-N-acetyl-D- glucosaminyldiphosphoundecaprenol + 45 CDPglycerol ⇌ 45 CMP + 45 proton + Prenol-45n teichoic acid in the cytosol. CDP-glycerol polyglycerophosphate glycerophosphotransferase, no gene assigned. MetaNetX MNXR28650.
- 45 D-alanine + 45 ATP + Prenol-45n teichoic acid → 45 AMP + 45 Water + 45 Diphosphate + Prenol-45n teichoic acid-alanine substituted in the cytosol. D-alanine-polyphosphoribitol ligase, no gene assigned. MetaNetX MNXR28649.
- Peptidoglycan polymer (n-1 subunits) + Prenol-45n teichoic acid-alanine substituted ⇌ glycerol teichoic acid (n=45), linked, D-ala substituted + Undecaprenyl phosphate in the cytosol. Teichoic acid D-alanine substituted export, encoded by Clostridiales_incertae_sedis_nov_ERR1022419.RAST.CDS.1454 and Clostridiales_incertae_sedis_nov_ERR1022419.RAST.CDS.1453. MetaNetX MNXR28654.
- UDP-N-acetyl-alpha-D-glucosamine(2-) + Undecaprenyl phosphate → UMP + Undecaprenyl diphospho N-acetyl-glucosamine in the cytosol. UDP-N-acetylglucosamine:undecaprenylphosphate N-acetylglucosamine -1-phosphate transferase (EC 2.7.8.33), encoded by Clostridiales_incertae_sedis_nov_ERR1022419.RAST.CDS.1081. MetaNetX MNXR81467.
- Water + 30 UDP-N-acetyl-D-galactosamine(2-) + 30 UDPglucose ⇌ minor teichoic acid (acetylgalactosamine glucose phosphate, n=30) + 30 UDP + 30 UMP in the cytosol. Minor teichoic acid synthesis (n=30), no gene assigned. MetaNetX MNXR84311.
- UDP-N-acetylmuramoyl-L-alanyl-gamma-D-glutamyl-L-lysyl-D-alanyl-D-alanine + Undecaprenyl phosphate → Undecaprenyl-diphospho-N-acetylmuramoyl-L-alanyl-gamma-D-glutamyl-L-lysyl-D-alanyl-D-alanine + UMP in the cytosol. phospho-N-acetylmuramoyl-pentapeptide-transferase (gamma-glutamate) (EC 2.7.8.13), encoded by Clostridiales_incertae_sedis_nov_ERR1022419.RAST.CDS.1760. MetaNetX MNXR55822.
- Undecaprenyl-diphospho-N-acetylmuramoyl-L-alanyl-gamma-D-glutamyl-L-lysyl-D-alanyl-D-alanine + UDP-N-acetyl-alpha-D-glucosamine(2-) → proton + Undecaprenyl-diphospho-N-acetylmuramoyl-(N-acetylglucosamine)-L-alanyl-gamma-D-glutamyl-L-lysyl-D-alanyl-D-alanine + UDP in the cytosol. UDP-N-acetylglucosamine-N-acetylmuramyl-(pentapeptide)pyrophosphoryl-undecaprenol N-acetylglucosamine transferase (EC 2.4.1.227), encoded by Clostridiales_incertae_sedis_nov_ERR1022419.RAST.CDS.1757. MetaNetX MNXR55984.
- ATP + Ammonium + Undecaprenyl-diphospho-N-acetylmuramoyl-(N-acetylglucosamine)-L-alanyl-gamma-D-glutamyl-L-lysyl-D-alanyl-D-alanine → ADP + proton + hydrogenphosphate + Undecaprenyl-diphospho-N-acetylmuramoyl-(N-acetylglucosamine)-L-alanyl-D-isoglutaminyl-L-lysyl-D-alanyl-D-alanine in the cytosol. glutamine synthetase (uaaGgla) (EC 6.3.1.2), encoded by Clostridiales_incertae_sedis_nov_ERR1022419.RAST.CDS.2289. MetaNetX MNXR83020.
- Undecaprenyl phosphate + UDP-N-acetylmuramoyl-L-alanyl-D-glutamyl-meso-2,6-diaminopimeloyl-D-alanyl-D-alanine → Undecaprenyl-diphospho-N-acetylmuramoyl-L-alanyl-D-glutamyl-meso-2,6-diaminopimeloyl-D-alanyl-D-alanine + UMP in the cytosol. phospho-N-acetylmuramoyl-pentapeptide-transferase (meso-2,6-diaminopimelate) (EC 2.7.8.13), encoded by Clostridiales_incertae_sedis_nov_ERR1022419.RAST.CDS.1760. MetaNetX MNXR4101.
- UDP-N-acetyl-alpha-D-glucosamine(2-) + Undecaprenyl-diphospho-N-acetylmuramoyl-L-alanyl-D-glutamyl-meso-2,6-diaminopimeloyl-D-alanyl-D-alanine → proton + Undecaprenyl-diphospho-N-acetylmuramoyl-(N-acetylglucosamine)-L-ala-D-glu-meso-2,6-diaminopimeloyl-D-ala-D-ala + UDP in the cytosol. UDP-N-acetylglucosamine-N-acetylmuramyl-(pentapeptide)pyrophosphoryl-undecaprenol N-acetylglucosamine transferase (EC 2.4.1.227), encoded by Clostridiales_incertae_sedis_nov_ERR1022419.RAST.CDS.1757. MetaNetX MNXR55985.
- ATP + Ammonium + Undecaprenyl-diphospho-N-acetylmuramoyl-(N-acetylglucosamine)-L-ala-D-glu-meso-2,6-diaminopimeloyl-D-ala-D-ala → ADP + proton + hydrogenphosphate + Undecaprenyl-diphospho-N-acetylmuramoyl-(N-acetylglucosamine)-L-alanyl-D-glutaminyl-meso-2,6-diaminopimeloyl-D-alanyl-D-alanine in the cytosol. glutamine synthetase (uaagmda) (EC 6.3.1.2), encoded by Clostridiales_incertae_sedis_nov_ERR1022419.RAST.CDS.2289. MetaNetX MNXR83021.
- Peptidoglycan polymer (n-1 subunits) + proton + Undecaprenyl-diphospho-N-acetylmuramoyl-(N-acetylglucosamine)-L-ala-D-glu-meso-2,6-diaminopimeloyl-D-ala-D-ala → Peptidoglycan polymer (n subunits) + Carbon dioxide + Undecaprenyl diphosphate in the cytosol. Peptidoglycan subunit synthesis, encoded by Clostridiales_incertae_sedis_nov_ERR1022419.RAST.CDS.2622 or Clostridiales_incertae_sedis_nov_ERR1022419.RAST.CDS.1188. MetaNetX MNXR67415.
- Water + Undecaprenyl diphosphate → proton + hydrogenphosphate + Undecaprenyl phosphate in the cytosol. undecaprenyl-diphosphatase (EC 3.6.1.27), encoded by Clostridiales_incertae_sedis_nov_ERR1022419.RAST.CDS.2515. MetaNetX MNXR55989.
- Peptidoglycan polymer (n-1 subunits) + Prenol-45n teichoic acid-glucose substituted ⇌ glycerol teichoic acid (n=45), linked, glucose substituted + Undecaprenyl phosphate in the cytosol. Teichoic acid glucose substituted export, encoded by Clostridiales_incertae_sedis_nov_ERR1022419.RAST.CDS.1454 and Clostridiales_incertae_sedis_nov_ERR1022419.RAST.CDS.1453. MetaNetX MNXR28653.
- Peptidoglycan polymer (n-1 subunits) + Prenol-45n teichoic acid ⇌ glycerol teichoic acid (n=45), linked, unsubstituted + Undecaprenyl phosphate in the cytosol. Teichoic acid unsubstituted export, encoded by Clostridiales_incertae_sedis_nov_ERR1022419.RAST.CDS.1454 and Clostridiales_incertae_sedis_nov_ERR1022419.RAST.CDS.1453. MetaNetX MNXR28652.
- Prenol-45n teichoic acid + 45 UDPglucose ⇌ 45 proton + Prenol-45n teichoic acid-glucose substituted + 45 UDP in the cytosol. Polyglycerol-phosphate alpha-glucosyltransferase, no gene assigned. MetaNetX MNXR80491.
- Acetyl-CoA + D-Glucosamine 1-phosphate → N-Acetyl-D-glucosamine 1-phosphate + Coenzyme A + proton in the cytosol. glucosamine-1-phosphate N-acetyltransferase (EC 2.3.1.157), encoded by Clostridiales_incertae_sedis_nov_ERR1022419.RAST.CDS.148 and Clostridiales_incertae_sedis_nov_ERR1022419.RAST.CDS.148. MetaNetX MNXR2417.
- ATP + Ammonium + Undecaprenyl-diphospho-N-acetylmuramoyl-(N-acetylglucosamine)-L-alanyl-D-glutamyl-L-lysyl-D-alanyl-D-alanine → ADP + proton + hydrogenphosphate + Undecaprenyl-diphospho-N-acetylmuramoyl-(N-acetylglucosamine)-L-alanyl-D-glutaminyl-L-lysyl-D-alanyl-D-alanine in the cytosol. glutamine synthetase (uaaAgld) (EC 6.3.1.2), encoded by Clostridiales_incertae_sedis_nov_ERR1022419.RAST.CDS.2289. MetaNetX MNXR83019.
- Water + two disacharide linked murein units, pentapeptide crosslinked tetrapeptide (A2pm->D-ala) (middle of chain) ⇌ D-alanine + two disacharide linked murein units, tetrapeptide corsslinked tetrapeptide (A2pm->D-ala) (middle of chain) in the cytosol. murein D,D-carboxypeptidase (murein5px4p) (periplasm), encoded by Clostridiales_incertae_sedis_nov_ERR1022419.RAST.CDS.2298 or Clostridiales_incertae_sedis_nov_ERR1022419.RAST.CDS.2485 or Clostridiales_incertae_sedis_nov_ERR1022419.RAST.CDS.2042 or Clostridiales_incertae_sedis_nov_ERR1022419.RAST.CDS.2041 or Clostridiales_incertae_sedis_nov_ERR1022419.RAST.CDS.2578 or Clostridiales_incertae_sedis_nov_ERR1022419.RAST.CDS.719 or Clostridiales_incertae_sedis_nov_ERR1022419.RAST.CDS.3924 or Clostridiales_incertae_sedis_nov_ERR1022419.RAST.CDS.3379 or Clostridiales_incertae_sedis_nov_ERR1022419.RAST.CDS.4116.
- Water + two linked disacharide pentapeptide and tetrapeptide murein units (uncrosslinked, middle of chain) ⇌ D-alanine + two linked disacharide tetrapeptide murein units (uncrosslinked, middle of chain) in the cytosol. murein D,D-carboxypeptidase (murein5p4p) (periplasm), encoded by Clostridiales_incertae_sedis_nov_ERR1022419.RAST.CDS.4116 or Clostridiales_incertae_sedis_nov_ERR1022419.RAST.CDS.719 or Clostridiales_incertae_sedis_nov_ERR1022419.RAST.CDS.2578 or Clostridiales_incertae_sedis_nov_ERR1022419.RAST.CDS.3379 or Clostridiales_incertae_sedis_nov_ERR1022419.RAST.CDS.3924 or Clostridiales_incertae_sedis_nov_ERR1022419.RAST.CDS.2042 or Clostridiales_incertae_sedis_nov_ERR1022419.RAST.CDS.2041 or Clostridiales_incertae_sedis_nov_ERR1022419.RAST.CDS.2298 or Clostridiales_incertae_sedis_nov_ERR1022419.RAST.CDS.2485.
- 24 D-alanine + 24 ATP + Stearoyllipoteichoic acid (n=24), linked, unsubstituted → 24 AMP + 24 Water + 24 Diphosphate + Stearoyllipoteichoic acid (n=24), linked, D-alanine substituted in the cytosol. Stearoyl-lipoteichoic acid synthesis n=24 unlinked D-alanine substituted, no gene assigned. MetaNetX MNXR28775.
- Water + three disacharide linked murein units (tetrapeptide crosslinked tetrapeptide (A2pm->D-ala) & tetrapeptide corsslinked tetrapepti... <Preview truncated at 128 characters> ⇌ three disacharide linked murein units (tetrapeptide crosslinked tetrapeptide (A2pm->D-ala), one uncrosslinked tetrapaptide) (mid... <Preview truncated at 128 characters> in the cytosol. murein D,D-endopeptidase (murein4px4px4p) (periplasm), encoded by Clostridiales_incertae_sedis_nov_ERR1022419.RAST.CDS.2298 or Clostridiales_incertae_sedis_nov_ERR1022419.RAST.CDS.2485 or Clostridiales_incertae_sedis_nov_ERR1022419.RAST.CDS.2041 or Clostridiales_incertae_sedis_nov_ERR1022419.RAST.CDS.2042 or Clostridiales_incertae_sedis_nov_ERR1022419.RAST.CDS.3379 or Clostridiales_incertae_sedis_nov_ERR1022419.RAST.CDS.3924 or Clostridiales_incertae_sedis_nov_ERR1022419.RAST.CDS.2578 or Clostridiales_incertae_sedis_nov_ERR1022419.RAST.CDS.719 or Clostridiales_incertae_sedis_nov_ERR1022419.RAST.CDS.4116.
- D-Glucosamine 1-phosphate ⇌ D-Glucosamine 6-phosphate in the cytosol. phosphoglucosamine mutase (EC 5.4.2.10), encoded by Clostridiales_incertae_sedis_nov_ERR1022419.RAST.CDS.1338. MetaNetX MNXR4183.
- 1,2-Diacyl-sn-glycerol (dioctadecanoyl, n-C18:0) + UDPglucose → proton + Monoglucosyl-1,2 distearoylglycerol + UDP in the cytosol. Stearoyl-UDP-glucosyltransferase monoglucosyl, no gene assigned. MetaNetX MNXR94335.
- Monoglucosyl-1,2 distearoylglycerol + UDPglucose → Diglucosyl-1,2 distearoylglycerol + proton + UDP in the cytosol. Stearoyl-UDP-glucosyltransferase diglucosyl, no gene assigned. MetaNetX MNXR80518.
- 24 CDPglycerol + Diglucosyl-1,2 distearoylglycerol ⇌ 24 CMP + 24 proton + Stearoyllipoteichoic acid (n=24), linked, unsubstituted in the cytosol. stearoyl-lipoteichoic acid synthesis (n=24), linked, unsubstituted (EC 2.7.8.12), no gene assigned. MetaNetX MNXR28748.
- Stearoyllipoteichoic acid (n=24), linked, unsubstituted + 24 UDPglucose ⇌ 24 proton + Stearoyllipoteichoic acid (n=24), linked, glucose substituted + 24 UDP in the cytosol. Stearoyl-lipoteichoic acsd synthesis n=24 linked glucose substituted, no gene assigned. MetaNetX MNXR80536.
- Stearoyllipoteichoic acid (n=24), linked, unsubstituted + 24 UDP-N-acetyl-alpha-D-glucosamine(2-) ⇌ 24 proton + Stearoyllipoteichoic acid (n=24), linked, N-acetyl-D-glucosamine + 24 UDP in the cytosol. stearoyl-lipoteichoic acid synthesis (n=24), linked, N-acetylglucosamine substituted (EC 2.7.8.-), encoded by Clostridiales_incertae_sedis_nov_ERR1022419.RAST.CDS.1081. MetaNetX MNXR67456.
- Myristoyllipoteichoic acid (n=24), linked, unsubstituted + 24 UDP-N-acetyl-alpha-D-glucosamine(2-) ⇌ 24 proton + Myristoyllipoteichoic acid (n=24), linked, N-acetyl-D-glucosamine + 24 UDP in the cytosol. myristoyl-lipoteichoic acid synthesis (n=24), linked, N-acetylglucosamine substituted (EC 2.7.8.-), encoded by Clostridiales_incertae_sedis_nov_ERR1022419.RAST.CDS.1081. MetaNetX MNXR67455.
- Palmitoyllipoteichoic acid (n=24), linked, unsubstituted + 24 UDP-N-acetyl-alpha-D-glucosamine(2-) ⇌ 24 proton + Palmitoyllipoteichoic acid (n=24), linked, N-acetyl-D-glucosamine + 24 UDP in the cytosol. palmitoyl-lipoteichoic acid synthesis (n=24), linked, N-acetylglucosamine substituted (EC 2.7.8.-), encoded by Clostridiales_incertae_sedis_nov_ERR1022419.RAST.CDS.1081. MetaNetX MNXR67454.
- Anteisopentadecanoyllipoteichoic acid (n=24), linked, unsubstituted + 24 UDP-N-acetyl-alpha-D-glucosamine(2-) ⇌ Anteisopentadecanoyllipoteichoic acid (n=24), linked, N-acetyl-D-glucosamine + 24 proton + 24 UDP in the cytosol. anteisopentadecanoyl-lipoteichoic acid synthesis (n=24), linked, N-acetylglucosamine substituted (EC 2.7.8.-), encoded by Clostridiales_incertae_sedis_nov_ERR1022419.RAST.CDS.1081. MetaNetX MNXR67461.
- Isotetradecanoyllipoteichoic acid (n=24), linked, unsubstituted + 24 UDP-N-acetyl-alpha-D-glucosamine(2-) ⇌ 24 proton + Isotetradecanoyllipoteichoic acid (n=24), linked, N-acetyl-D-glucosamine + 24 UDP in the cytosol. isotetradecanoyl-lipoteichoic acid synthesis (n=24), linked, N-acetylglucosamine substituted (EC 2.7.8.-), encoded by Clostridiales_incertae_sedis_nov_ERR1022419.RAST.CDS.1081. MetaNetX MNXR67459.
- Isopentadecanoyllipoteichoic acid (n=24), linked, unsubstituted + 24 UDP-N-acetyl-alpha-D-glucosamine(2-) ⇌ 24 proton + Isopentadecanoyllipoteichoic acid (n=24), linked, N-acetyl-D-glucosamine + 24 UDP in the cytosol. isopentadecanoyl-lipoteichoic acid synthesis (n=24), linked, N-acetylglucosamine substituted (EC 2.7.8.-), encoded by Clostridiales_incertae_sedis_nov_ERR1022419.RAST.CDS.1081. MetaNetX MNXR67460.
- Isohexadecanoyllipoteichoic acid (n=24), linked, unsubstituted + 24 UDP-N-acetyl-alpha-D-glucosamine(2-) ⇌ 24 proton + Isohexadecanoyllipoteichoic acid (n=24), linked, N-acetyl-D-glucosamine + 24 UDP in the cytosol. isohexadecanoyl-lipoteichoic acid synthesis (n=24), linked, N-acetylglucosamine substituted (EC 2.7.8.-), encoded by Clostridiales_incertae_sedis_nov_ERR1022419.RAST.CDS.1081. MetaNetX MNXR67462.
- D-Alanyl-D-alanine + ATP + UDP-N-acetylmuramoyl-L-alanyl-gamma-D-glutamyl-L-lysine ⇌ ADP + proton + hydrogenphosphate + UDP-N-acetylmuramoyl-L-alanyl-gamma-D-glutamyl-L-lysyl-D-alanyl-D-alanine in the cytosol. UDP-N-acetylmuramoyl-L-alanyl-D-glutamyl-L-lysine:alanyl-D-alanine, encoded by Clostridiales_incertae_sedis_nov_ERR1022419.RAST.CDS.1761.
- proton + Nicotinamide adenine dinucleotide phosphate - reduced + UDP-N-acetyl-3-O-(1-carboxyvinyl)-D-glucosamine → Nicotinamide adenine dinucleotide phosphate + UDP-N-acetylmuramate in the cytosol. UDP-N-acetylenolpyruvoylglucosamine reductase (EC 1.1.1.158), encoded by Clostridiales_incertae_sedis_nov_ERR1022419.RAST.CDS.4220. MetaNetX MNXR55988.
- L-alanine + ATP + UDP-N-acetylmuramate → ADP + proton + hydrogenphosphate + UDP-N-acetylmuramoyl-L-alanine in the cytosol. UDP-N-acetylmuramoyl-L-alanine synthetase (EC 6.3.2.8), encoded by Clostridiales_incertae_sedis_nov_ERR1022419.RAST.CDS.147. MetaNetX MNXR55986.
- ATP + D-Glutamate + UDP-N-acetylmuramoyl-L-alanine → ADP + proton + hydrogenphosphate + UDP-N-acetylmuramoyl-L-alanyl-D-glutamate in the cytosol. UDP-N-acetylmuramoyl-L-alanyl-D-glutamate synthetase (EC 6.3.2.9), encoded by Clostridiales_incertae_sedis_nov_ERR1022419.RAST.CDS.1759. MetaNetX MNXR5205.
- meso-2,6-Diaminoheptanedioate + ATP + UDP-N-acetylmuramoyl-L-alanyl-D-glutamate → ADP + proton + hydrogenphosphate + UDP-N-acetylmuramoyl-L-alanyl-D-gamma-glutamyl-meso-2,6-diaminopimelate in the cytosol. UDP-N-acetylmuramoyl-L-alanyl-D-glutamyl-meso-2,6-diaminopimelate synthetase (EC 6.3.2.13), encoded by Clostridiales_incertae_sedis_nov_ERR1022419.RAST.CDS.3848 or Clostridiales_incertae_sedis_nov_ERR1022419.RAST.CDS.1762. MetaNetX MNXR5186.
- D-Alanyl-D-alanine + ATP + UDP-N-acetylmuramoyl-L-alanyl-D-gamma-glutamyl-meso-2,6-diaminopimelate → ADP + proton + hydrogenphosphate + UDP-N-acetylmuramoyl-L-alanyl-D-glutamyl-meso-2,6-diaminopimeloyl-D-alanyl-D-alanine in the cytosol. UDP-N-acetylmuramoyl-L-alanyl-D-glutamyl-meso-2,6-diaminopimeloyl-D-alanyl-D-alanine synthetase (EC 6.3.2.15), encoded by Clostridiales_incertae_sedis_nov_ERR1022419.RAST.CDS.1761. MetaNetX MNXR5251.
- Water + UDP-N-acetylmuramoyl-L-alanyl-D-gamma-glutamyl-meso-2,6-diaminopimelate-D-alanine → D-alanine + UDP-N-acetylmuramoyl-L-alanyl-D-gamma-glutamyl-meso-2,6-diaminopimelate in the cytosol. UDP-N-acetylmuramoyl-L-alanyl-D-gamma-glutamyl-meso-2,6-diaminopimelate-D-alanine L,D-carboxypeptidase, encoded by Clostridiales_incertae_sedis_nov_ERR1022419.RAST.CDS.807 or Clostridiales_incertae_sedis_nov_ERR1022419.RAST.CDS.2895.

Genes: Clostridiales_incertae_sedis_nov_ERR1022419.RAST.CDS.1081, Clostridiales_incertae_sedis_nov_ERR1022419.RAST.CDS.760, Clostridiales_incertae_sedis_nov_ERR1022419.RAST.CDS.2809, Clostridiales_incertae_sedis_nov_ERR1022419.RAST.CDS.656, Clostridiales_incertae_sedis_nov_ERR1022419.RAST.CDS.401, Clostridiales_incertae_sedis_nov_ERR1022419.RAST.CDS.148, Clostridiales_incertae_sedis_nov_ERR1022419.RAST.CDS.2289, Clostridiales_incertae_sedis_nov_ERR1022419.RAST.CDS.2298, Clostridiales_incertae_sedis_nov_ERR1022419.RAST.CDS.2485, Clostridiales_incertae_sedis_nov_ERR1022419.RAST.CDS.2042, Clostridiales_incertae_sedis_nov_ERR1022419.RAST.CDS.2041, Clostridiales_incertae_sedis_nov_ERR1022419.RAST.CDS.2578, Clostridiales_incertae_sedis_nov_ERR1022419.RAST.CDS.719, Clostridiales_incertae_sedis_nov_ERR1022419.RAST.CDS.3924, Clostridiales_incertae_sedis_nov_ERR1022419.RAST.CDS.3379, Clostridiales_incertae_sedis_nov_ERR1022419.RAST.CDS.4116, Clostridiales_incertae_sedis_nov_ERR1022419.RAST.CDS.1760, Clostridiales_incertae_sedis_nov_ERR1022419.RAST.CDS.2622, Clostridiales_incertae_sedis_nov_ERR1022419.RAST.CDS.1188, Clostridiales_incertae_sedis_nov_ERR1022419.RAST.CDS.1338, Clostridiales_incertae_sedis_nov_ERR1022419.RAST.CDS.1454, Clostridiales_incertae_sedis_nov_ERR1022419.RAST.CDS.1453, Clostridiales_incertae_sedis_nov_ERR1022419.RAST.CDS.3848, Clostridiales_incertae_sedis_nov_ERR1022419.RAST.CDS.1762, Clostridiales_incertae_sedis_nov_ERR1022419.RAST.CDS.1761, Clostridiales_incertae_sedis_nov_ERR1022419.RAST.CDS.1757, Clostridiales_incertae_sedis_nov_ERR1022419.RAST.CDS.1759, Clostridiales_incertae_sedis_nov_ERR1022419.RAST.CDS.147, Clostridiales_incertae_sedis_nov_ERR1022419.RAST.CDS.4220, Clostridiales_incertae_sedis_nov_ERR1022419.RAST.CDS.2515, Clostridiales_incertae_sedis_nov_ERR1022419.RAST.CDS.807, Clostridiales_incertae_sedis_nov_ERR1022419.RAST.CDS.2895

Subsystem: Cell wall biosynthesis